Carbohydrate metabolism > starch metabolism > degradation > dephosphorylation
Eragrostis curvula, MapMan bin assignment (PLAZA 5.0)

Identifier: 3.2.3.2
Parent bin: Carbohydrate metabolism > starch metabolism > degradation
Child terms with annotated genes: Carbohydrate metabolism > starch metabolism > degradation > dephosphorylation > phosphoglucan phosphatase (LSF2) (1); Carbohydrate metabolism > starch metabolism > degradation > dephosphorylation > alpha-amylase-binding scaffold protein (LSF1) (1)

Carbohydrate metabolism > starch metabolism > degradation > dephosphorylation > phosphoglucan phosphatase (LSF2) (1):
EJB05_06685

Carbohydrate metabolism > starch metabolism > degradation > dephosphorylation > alpha-amylase-binding scaffold protein (LSF1) (1):
EJB05_49585
